# One carbon pool by folate - Bradyrhizobium dasycarpae
KEGG pathway bdy00670
Organism: Bradyrhizobium dasycarpae (Prokaryotes > Bacteria > Alphaproteobacteria > Bradyrhizobium)
Derived from the reference map by orthology, which does not show that the pathway is active here.
Only part of this genome's gene assignments is listed here.
Class: Metabolism > Metabolism of cofactors and vitamins

Reactions
5,10-Methylenetetrahydrofolate <=> 5,10-Methenyltetrahydrofolate. 5,10-Methylenetetrahydrofolate + NADP+ <=> 5,10-Methenyltetrahydrofolate + NADPH (R01220, EC 1.5.1.5). Catalysed by methylenetetrahydrofolate dehydrogenase (NADP+) / methenyltetrahydrofolate cyclohydrolase: folD (ACETMP_23280).
5,10-Methenyltetrahydrofolate <=> 10-Formyltetrahydrofolate. 5,10-Methenyltetrahydrofolate + H2O <=> 10-Formyltetrahydrofolate + H+ (R01655, EC 3.5.4.9). Catalysed by methylenetetrahydrofolate dehydrogenase (NADP+) / methenyltetrahydrofolate cyclohydrolase: folD.
S-Adenosyl-L-homocysteine => L-Homocysteine. S-Adenosyl-L-homocysteine + H2O <=> Adenosine + L-Homocysteine (R00192, EC 3.13.2.1). Catalysed by adenosylhomocysteinase: ahcY (ACETMP_00495).
10-Formyltetrahydrofolate => Tetrahydrofolate. 10-Formyltetrahydrofolate + H2O <=> Formate + Tetrahydrofolate (R00944, EC 3.5.1.10). Catalysed by formyltetrahydrofolate deformylase: purU (ACETMP_00440).
10-Formyltetrahydrofolate <=> Tetrahydrofolate. 10-Formyltetrahydrofolate + 1-(5'-Phosphoribosyl)-5-amino-4-imidazolecarboxamide <=> Tetrahydrofolate + 1-(5'-Phosphoribosyl)-5-formamido-4-imidazolecarboxamide (R04560, EC 2.1.2.3). Catalysed by phosphoribosylaminoimidazolecarboxamide formyltransferase / IMP cyclohydrolase: purH (ACETMP_23465).

Other genes on the map
lpdA (ACETMP_07600): dihydrolipoyl dehydrogenase [K00382; EC 1.8.1.4]
lpdA (ACETMP_22740): dihydrolipoyl dehydrogenase [K00382; EC 1.8.1.4]
